Organism: Pseudoroseicyclus tamaricis. Proteins placed by automatic annotation (unreviewed entries).

Sub-pathway: 2-oxobutanoate from pyruvate
Step 1 of 3: (R)-citramalate synthase (EC 2.3.3.21). Genes: GZA08_07400 (A0A6B2JX38)
  pyruvate + acetyl-CoA + H2O = (3R)-citramalate + CoA + H(+) [RHEA:19045]

Sub-pathway: L-isoleucine from 2-oxobutanoate
Step 1 of 4: acetolactate synthase (EC 2.2.1.6). Genes: GZA08_07755 (A0A6B2JHU4), ilvN (GZA08_07750, A0A6B2JZR4)
  2 pyruvate + H(+) = (2S)-2-acetolactate + CO2 [RHEA:25249]
Step 2 of 4: ketol-acid reductoisomerase (NADP(+)) (EC 1.1.1.86); ketol-acid reductoisomerase [NAD(P)(+)] (EC 1.1.1.383). Genes: ilvC (GZA08_13745, A0A6B2JVC1)
  (2R)-2,3-dihydroxy-3-methylbutanoate + NADP(+) = (2S)-2-acetolactate + NADPH + H(+) [RHEA:22068]
  (2R,3R)-2,3-dihydroxy-3-methylpentanoate + NADP(+) = (S)-2-ethyl-2-hydroxy-3-oxobutanoate + NADPH + H(+) [RHEA:13493]
Step 3 of 4: dihydroxy-acid dehydratase (EC 4.2.1.9). Genes: ilvD (GZA08_00860, A0A6B2JSG2)
  (2R)-2,3-dihydroxy-3-methylbutanoate = 3-methyl-2-oxobutanoate + H2O [RHEA:24809]
  (2R,3R)-2,3-dihydroxy-3-methylpentanoate = (S)-3-methyl-2-oxopentanoate + H2O [RHEA:27694]
Step 4 of 4: branched-chain-amino-acid transaminase (EC 2.6.1.42). Genes: ilvE (GZA08_18265, A0A6B2JMT2)
  L-valine + 2-oxoglutarate = 3-methyl-2-oxobutanoate + L-glutamate [RHEA:24813]
  L-isoleucine + 2-oxoglutarate = (S)-3-methyl-2-oxopentanoate + L-glutamate [RHEA:24801]
  L-leucine + 2-oxoglutarate = 4-methyl-2-oxopentanoate + L-glutamate [RHEA:18321]

Pathway: L-isoleucine biosynthesis (amino-acid biosynthesis) in Pseudoroseicyclus tamaricis.
